Pathway: Cysteine and methionine metabolism - Cystobacter fuscus
KEGG pathway cfus00270
Organism: Cystobacter fuscus (Prokaryotes > Bacteria > Myxococcota > Cystobacter)
Genes are placed on KEGG's reference pathway by orthology. The organism may not use every step.
Class: Metabolism > Amino acid metabolism

Cysteine and methionine are sulfur-containing amino acids. Cysteine is synthesized from serine through different pathways in different organism groups. In bacteria and plants, cysteine is converted from serine (via acetylserine) by transfer of hydrogen sulfide. In animals, methionine-derived homocysteine is used as sulfur source and its condensation product with serine (cystathionine) is converted to cysteine. Cysteine is metabolized to pyruvate in multiple routes. Methionine is an essential amino acid, which animals cannot synthesize. In bacteria and plants, methionine is synthesized from aspartate. S-Adenosylmethionine (SAM), synthesized from methionine and ATP, is a methyl group donor in many important transfer reactions including DNA methylation for regulation of gene expression. SAM may also be used to regenerate methionine in the methionine salvage pathway.

Methionine degradation (module M00035, complete in this genome):
(1) L-Methionine => S-Adenosyl-L-methionine. Orthophosphate + Diphosphate + S-Adenosyl-L-methionine <=> ATP + L-Methionine + H2O (R00177, EC 2.5.1.6). Catalysed by S-adenosylmethionine synthetase: CYFUS_009071.
(2) S-Adenosyl-L-methionine => S-Adenosyl-L-homocysteine. S-Adenosyl-L-methionine + DNA cytosine <=> S-Adenosyl-L-homocysteine + 5-Methylcytosine in DNA (R04858, EC 2.1.1.37). Catalysed by DNA (cytosine-5)-methyltransferase 1: CYFUS_004834, CYFUS_006619, CYFUS_007031.
(3) S-Adenosyl-L-homocysteine => L-Homocysteine. S-Adenosyl-L-homocysteine + H2O <=> Adenosine + L-Homocysteine (R00192, EC 3.13.2.1). Catalysed by adenosylhomocysteinase: CYFUS_004655.
(4) L-Serine + L-Homocysteine => L-Cystathionine. L-Serine + L-Homocysteine <=> L-Cystathionine + H2O (R01290, EC 4.2.1.22). Catalysed by cystathionine beta-synthase: CYFUS_002940, CYFUS_007757.

Cysteine biosynthesis, serine => cysteine (module M00021, complete in this genome):
(1) L-Serine <=> O-Acetyl-L-serine. L-Serine + Acetyl-CoA <=> O-Acetyl-L-serine + CoA (R00586, EC 2.3.1.30). Catalysed by serine O-acetyltransferase: CYFUS_002535, CYFUS_005639, CYFUS_007386.
(2) O-Acetyl-L-serine + Hydrogen sulfide => L-Cysteine. O-Acetyl-L-serine + Hydrogen sulfide <=> L-Cysteine + Acetate (R00897, EC 2.5.1.47). Catalysed by cysteine synthase: CYFUS_000404, CYFUS_007387.

Methionine salvage pathway (module M00034, partly present):
(1) L-Methionine => S-Adenosyl-L-methionine. Reaction R00177 (CYFUS_009071), as in step 1 of module M00035.
(2) S-Adenosyl-L-methionine => S-Adenosylmethioninamine. S-Adenosyl-L-methionine + H+ <=> S-Adenosylmethioninamine + CO2 (R00178, EC 4.1.1.50). Catalysed by S-adenosylmethionine decarboxylase: CYFUS_001638.
(3) S-Adenosylmethioninamine => 5'-Methylthioadenosine. S-Adenosylmethioninamine + Putrescine <=> 5'-Methylthioadenosine + Spermidine (R01920, EC 2.5.1.16). Catalysed by spermidine synthase: CYFUS_001642, CYFUS_004432, CYFUS_005607.
(4) 5'-Methylthioadenosine => 5-Methylthio-D-ribose. Reaction R01401. No gene is listed for this step.
(5) 5-Methylthio-D-ribose => S-Methyl-5-thio-D-ribose 1-phosphate. Reaction R04143. No gene is listed for this step.
Alternative to steps 4-5: 5'-Methylthioadenosine => S-Methyl-5-thio-D-ribose 1-phosphate. 5'-Methylthioadenosine + Orthophosphate <=> Adenine + S-Methyl-5-thio-D-ribose 1-phosphate (R01402, EC 2.4.2.28). Catalysed by 5'-methylthioadenosine phosphorylase: CYFUS_009700; purine-nucleoside/S-methyl-5'-thioadenosine phosphorylase / adenosine deaminase: CYFUS_006455.
(6) S-Methyl-5-thio-D-ribose 1-phosphate <=> S-Methyl-5-thio-D-ribulose 1-phosphate (R04420, EC 5.3.1.23). Catalysed by methylthioribose-1-phosphate isomerase: CYFUS_009702.
(7) S-Methyl-5-thio-D-ribulose 1-phosphate => 2,3-Diketo-5-methylthiopentyl-1-phosphate. S-Methyl-5-thio-D-ribulose 1-phosphate <=> 2,3-Diketo-5-methylthiopentyl-1-phosphate + H2O (R07392, EC 4.2.1.109). Catalysed by methylthioribulose-1-phosphate dehydratase: CYFUS_000591.
(8) 2,3-Diketo-5-methylthiopentyl-1-phosphate => 2-Hydroxy-3-keto-5-methylthiopentenyl-1-phosphate. Reaction R07393. No gene is listed for this step.
(9) 2-Hydroxy-3-keto-5-methylthiopentenyl-1-phosphate => 1,2-Dihydroxy-5-(methylthio)pent-1-en-3-one. Reaction R07394. No gene is listed for this step.
Alternative to steps 8-9: 2,3-Diketo-5-methylthiopentyl-1-phosphate => 1,2-Dihydroxy-5-(methylthio)pent-1-en-3-one. 2,3-Diketo-5-methylthiopentyl-1-phosphate + H2O <=> 1,2-Dihydroxy-5-(methylthio)pent-1-en-3-one + Orthophosphate (R07395, EC 3.1.3.77). Catalysed by enolase-phosphatase E1: CYFUS_000593.
(10) 1,2-Dihydroxy-5-(methylthio)pent-1-en-3-one => 4-Methylthio-2-oxobutanoic acid. 1,2-Dihydroxy-5-(methylthio)pent-1-en-3-one + Oxygen <=> 4-Methylthio-2-oxobutanoic acid + Formate (R07364, EC 1.13.11.54). Catalysed by 1,2-dihydroxy-3-keto-5-methylthiopentene dioxygenase: CYFUS_000592.
(11) 4-Methylthio-2-oxobutanoic acid => L-Methionine. Reaction R07396 or R12507. No gene is listed for this step.

Methionine biosynthesis, aspartate => homoserine => methionine (module M00017, partly present):
(1) L-Aspartate => 4-Phospho-L-aspartate. ATP + L-Aspartate <=> ADP + 4-Phospho-L-aspartate (R00480, EC 2.7.2.4). Catalysed by aspartate kinase: CYFUS_003161, CYFUS_004307, CYFUS_006411, CYFUS_006640, CYFUS_007182; bifunctional aspartokinase / homoserine dehydrogenase 1: CYFUS_004584.
(2) 4-Phospho-L-aspartate => L-Aspartate 4-semialdehyde. L-Aspartate 4-semialdehyde + Orthophosphate + NADP+ <=> 4-Phospho-L-aspartate + NADPH + H+ (R02291, EC 1.2.1.11). Catalysed by aspartate-semialdehyde dehydrogenase: CYFUS_002842, CYFUS_003160, CYFUS_006313.
(3) L-Aspartate 4-semialdehyde <=> L-Homoserine. L-Homoserine + NAD+ <=> L-Aspartate 4-semialdehyde + NADH + H+ (R01773, EC 1.1.1.3). Catalysed by homoserine dehydrogenase: CYFUS_003837; bifunctional aspartokinase / homoserine dehydrogenase 1: CYFUS_004584. Alternatively: L-Homoserine + NADP+ <=> L-Aspartate 4-semialdehyde + NADPH + H+ (R01775, EC 1.1.1.3). Catalysed by homoserine dehydrogenase: CYFUS_003837; bifunctional aspartokinase / homoserine dehydrogenase 1: CYFUS_004584.
(4) L-Homoserine <=> O-Succinyl-L-homoserine. Succinyl-CoA + L-Homoserine <=> CoA + O-Succinyl-L-homoserine (R01777, EC 2.3.1.46). Catalysed by homoserine O-acetyltransferase/O-succinyltransferase: CYFUS_002784, CYFUS_008215.
(5) O-Succinyl-L-homoserine => L-Cystathionine. O-Succinyl-L-homoserine + L-Cysteine <=> L-Cystathionine + Succinate (R03260, EC 2.5.1.48). Catalysed by cystathionine gamma-synthase: CYFUS_004585, CYFUS_007363.
(6) From the product of step 3: L-Homoserine => O-Phospho-L-homoserine. Reaction R01771. No gene is listed for this step.
(7) O-Phospho-L-homoserine => L-Cystathionine. Reaction R13363. No gene is listed for this step.
(8) L-Cystathionine => L-Homocysteine. L-Cystathionine + H2O <=> L-Homocysteine + Ammonia + Pyruvate (R01286, EC 4.4.1.13). Catalysed by cysteine-S-conjugate beta-lyase: CYFUS_004586, CYFUS_008317.
(9) L-Homocysteine => L-Methionine. Reaction R00946 or R04405. No gene is listed for this step.

Further reactions:
L-Cystathionine <=> L-Cysteine. L-Cystathionine + H2O <=> L-Cysteine + Ammonia + 2-Oxobutanoate (R01001, EC 4.4.1.1). Catalysed by cystathionine gamma-lyase: CYFUS_007760.
Methanethiol => L-Methionine. O-Acetyl-L-homoserine + Methanethiol <=> L-Methionine + Acetate (R00651, EC 2.5.1.49). Catalysed by O-acetylhomoserine (thiol)-lyase: CYFUS_008214.
5'-Methylthioadenosine => 5'-S-Methyl-5'-thioinosine. 5'-Methylthioadenosine + H2O <=> 5'-S-Methyl-5'-thioinosine + Ammonia (R09660, EC 3.5.4.31). Catalysed by 5-methylthioadenosine/S-adenosylhomocysteine deaminase: CYFUS_001751, CYFUS_007957.
1,2-Dihydroxy-5-(methylthio)pent-1-en-3-one => 3-(Methylthio)propanoate. 1,2-Dihydroxy-5-(methylthio)pent-1-en-3-one + Oxygen <=> 3-(Methylthio)propanoate + Formate + CO (R07363, EC 1.13.11.53). Catalysed by 1,2-dihydroxy-3-keto-5-methylthiopentene dioxygenase: CYFUS_000592.
S-Inosyl-L-homocysteine => S-Adenosyl-L-homocysteine. S-Adenosyl-L-homocysteine + H2O <=> S-Inosyl-L-homocysteine + Ammonia (R00193, EC 3.5.4.28). Catalysed by 5-methylthioadenosine/S-adenosylhomocysteine deaminase: CYFUS_001751, CYFUS_007957.
L-Homoserine => O-Acetyl-L-homoserine. Acetyl-CoA + L-Homoserine <=> CoA + O-Acetyl-L-homoserine (R01776, EC 2.3.1.31). Catalysed by homoserine O-acetyltransferase/O-succinyltransferase: CYFUS_002784, CYFUS_008215.
O-Acetyl-L-homoserine => L-Homocysteine. O-Acetyl-L-homoserine + Hydrogen sulfide <=> L-Homocysteine + Acetate (R01287, EC 2.5.1.49). Catalysed by O-acetylhomoserine (thiol)-lyase: CYFUS_008214.
O-Acetyl-L-homoserine => L-Homocysteine. O-Acetyl-L-homoserine + Thiosulfate + Thioredoxin + H+ <=> L-Homocysteine + Sulfite + Thioredoxin disulfide + Acetate (R02026). Catalysed by cystathionine gamma-synthase: CYFUS_004585, CYFUS_007363; O-acetylhomoserine (thiol)-lyase: CYFUS_008214.
O-Acetyl-L-homoserine => L-Cystathionine. O-Acetyl-L-homoserine + L-Cysteine <=> L-Cystathionine + Acetate (R03217, EC 2.5.1.48). Catalysed by cystathionine gamma-synthase: CYFUS_004585, CYFUS_007363.
O-Succinyl-L-homoserine => 2-Oxobutanoate. O-Succinyl-L-homoserine + H2O <=> 2-Oxobutanoate + Succinate + Ammonia (R00999, EC 2.5.1.48). Catalysed by cystathionine gamma-synthase: CYFUS_004585, CYFUS_007363.
2-Oxobutanoate <=> (S)-2-Aminobutanoate. (S)-2-Aminobutanoate + 2-Oxoglutarate <=> 2-Oxobutanoate + L-Glutamate (R10991, EC 2.6.1.42). Catalysed by branched-chain amino acid aminotransferase: CYFUS_006464, CYFUS_006709, CYFUS_009834.
(S)-2-Aminobutanoate => gamma-L-Glutamyl-L-2-aminobutyrate. ATP + L-Glutamate + (S)-2-Aminobutanoate <=> ADP + Orthophosphate + gamma-L-Glutamyl-L-2-aminobutyrate (R10993, EC 6.3.2.2). Catalysed by glutamate---cysteine ligase: CYFUS_008063.
O-Succinyl-L-homoserine => L-Homocysteine. O-Succinyl-L-homoserine + Hydrogen sulfide <=> L-Homocysteine + Succinate (R01288, EC 2.5.1.48). Catalysed by cystathionine gamma-synthase: CYFUS_004585, CYFUS_007363.
L-Cysteine <=> Pyruvate. L-Cysteine + H2O <=> Hydrogen sulfide + Pyruvate + Ammonia (R00782, EC 4.4.1.1, 4.4.1.13). Catalysed by cystathionine gamma-lyase: CYFUS_007760; cysteine-S-conjugate beta-lyase: CYFUS_004586, CYFUS_008317.
3-Sulfino-L-alanine => 3-Sulfinylpyruvate. 3-Sulfino-L-alanine + 2-Oxoglutarate <=> 3-Sulfinylpyruvate + L-Glutamate (R02619, EC 2.6.1.1). Catalysed by aspartate aminotransferase: CYFUS_000821, CYFUS_005582.
Mercaptopyruvate => 3-Mercaptolactate. 3-Mercaptolactate + NAD+ <=> Mercaptopyruvate + NADH + H+ (R03104, EC 1.1.1.27). Catalysed by L-lactate dehydrogenase: CYFUS_003096.
L-Cysteine <=> Mercaptopyruvate. L-Cysteine + 2-Oxoglutarate <=> Mercaptopyruvate + Glutamate (R00896, EC 2.6.1.1). Catalysed by aspartate aminotransferase: CYFUS_000821, CYFUS_005582.
L-Cysteate <=> 3-Sulfopyruvate. L-Cysteate + 2-Oxoglutarate <=> 3-Sulfopyruvate + L-Glutamate (R02433, EC 2.6.1.1). Catalysed by aspartate aminotransferase: CYFUS_000821, CYFUS_005582.
L-Cysteine <=> D-Cysteine (R00903, EC 5.1.1.10). Catalysed by amino-acid racemase: CYFUS_009033.
L-Cystine => Thiocysteine. L-Cystine + H2O <=> Pyruvate + Ammonia + Thiocysteine (R02408, EC 4.4.1.1, 4.4.1.13). Catalysed by cystathionine gamma-lyase: CYFUS_007760; cysteine-S-conjugate beta-lyase: CYFUS_004586, CYFUS_008317.
L-Serine => Dehydroalanine. L-Serine <=> Dehydroalanine + H2O (R00590, EC 4.3.1.17). Catalysed by L-serine dehydratase: CYFUS_003112.
O-Phospho-L-serine <=> 3-Phosphonooxypyruvate. O-Phospho-L-serine + 2-Oxoglutarate <=> 3-Phosphonooxypyruvate + L-Glutamate (R04173, EC 2.6.1.52). Catalysed by phosphoserine aminotransferase: CYFUS_006675.
3-Phosphonooxypyruvate <=> 3-Phospho-D-glycerate. 3-Phospho-D-glycerate + NAD+ <=> 3-Phosphonooxypyruvate + NADH + H+ (R01513, EC 1.1.1.95). Catalysed by D-3-phosphoglycerate dehydrogenase / 2-oxoglutarate reductase: CYFUS_008776.
O-Phospho-L-serine => L-Cysteine. O-Phospho-L-serine + Hydrogen sulfide <=> L-Cysteine + Orthophosphate (R07274, EC 2.5.1.47). Catalysed by cysteine synthase: CYFUS_000404, CYFUS_007387.
O-Phospho-L-serine => S-Sulfo-L-cysteine. O-Phospho-L-serine + Thiosulfate <=> S-Sulfo-L-cysteine + Orthophosphate (R12092, EC 2.8.5.1). Catalysed by S-sulfo-L-cysteine synthase (3-phospho-L-serine-dependent): CYFUS_006579, CYFUS_006580.
L-Methionine S-oxide => L-Methionine. L-Methionine + Thioredoxin disulfide + H2O <=> L-Methionine S-oxide + Thioredoxin (R02025, EC 1.8.4.14). Catalysed by L-methionine (R)-S-oxide reductase: CYFUS_003942.
(2R)-3-Sulfolactate <=> 3-Sulfopyruvate. (2R)-3-Sulfolactate + NAD+ <=> 3-Sulfopyruvate + NADH + H+ (R07136, EC 1.1.1.37). Catalysed by malate dehydrogenase: CYFUS_004557.

Compounds on the reference map, across all species:
S-Adenosyl-L-methionine; S-Adenosyl-L-homocysteine; Pyruvate; L-Alanine; L-Aspartate; Glutathione; Sulfate; L-Serine; L-Methionine; Sulfite; L-Cysteine; 2-Oxobutanoate; L-Homocysteine; 5'-Methylthioadenosine; 3-Phospho-D-glycerate; L-Homoserine; Hydrogen sulfide; Methanethiol; L-Aspartate 4-semialdehyde; L-Cystine; L-Cysteate; 3-Sulfino-L-alanine; D-Cysteine; Mercaptopyruvate; O-Acetyl-L-serine; O-Phospho-L-serine; O-Acetyl-L-homoserine; O-Succinyl-L-homoserine; S-Adenosylmethioninamine; 4-Methylthio-2-oxobutanoic acid; 1-Aminocyclopropane-1-carboxylate; L-Homocystine; Thiocysteine; Dehydroalanine; L-Cystathionine; (S)-2-Aminobutanoate; L-Methionine S-oxide; 4-Phospho-L-aspartate; 5-Methylthio-D-ribose; N-Formylmethionine; 3-Phosphonooxypyruvate; S-Inosyl-L-homocysteine; S-Ribosyl-L-homocysteine; S-Methyl-5-thio-D-ribose 1-phosphate; S-Methyl-5-thio-D-ribulose 1-phosphate; Nicotianamine; Aminoacyl-L-methionine; S-Glutathionyl-L-cysteine; 3-Sulfinylpyruvate; 3-Sulfopyruvate; 3-Mercaptolactate; S-Sulfo-L-cysteine; Ethylene; 3-(Methylthio)propanoate; Sulfur dioxide; 1-Deoxy-D-xylulose 5-phosphate; HSO3-; (S)-3-Sulfolactate; (2R)-3-Sulfolactate; 1,2-Dihydroxy-5-(methylthio)pent-1-en-3-one; 2,3-Diketo-5-methylthiopentyl-1-phosphate; 2-Hydroxy-3-keto-5-methylthiopentenyl-1-phosphate; N-Acyl-L-homoserine lactone; 5'-S-Methyl-5'-thioinosine; gamma-L-Glutamyl-L-2-aminobutyrate; Ophthalmate; S-Methyl-1-thio-D-xylulose 5-phosphate

Modules complete in this genome:
Cysteine biosynthesis, serine => cysteine (M00021)
Methionine degradation (M00035)
Cysteine biosynthesis, homocysteine + serine => cysteine (M00338)

Related pathways:
Glycolysis / Gluconeogenesis; Alanine, aspartate and glutamate metabolism; Glycine, serine and threonine metabolism; Valine, leucine and isoleucine biosynthesis; Taurine and hypotaurine metabolism; Glutathione metabolism; Pyruvate metabolism; Propanoate metabolism; Pantothenate and CoA biosynthesis; Terpenoid backbone biosynthesis; Sulfur metabolism
